Coenzyme F420 biosynthesis in Cryobacterium melibiosiphilum

Class: Cofactor biosynthesis. Proteins placed by automatic annotation (unreviewed entries).

Member: phosphoenolpyruvate guanylyltransferase (EC 2.7.7.105). Genes: cofC (D6T64_16210, A0A3A5MIX8)
  phosphoenolpyruvate + GTP + H(+) = enolpyruvoyl-2-diphospho-5'-guanosine + diphosphate [RHEA:30519]
